L-valine biosynthesis in Pyrobaculum oguniense TE7

Class: Amino-acid biosynthesis. Proteins placed by automatic annotation (unreviewed entries).

Sub-pathway: L-valine from pyruvate
Step 1 of 4: acetolactate synthase (EC 2.2.1.6). Genes: Pogu_0410 (H6Q739)
  2 pyruvate + H(+) = (2S)-2-acetolactate + CO2 [RHEA:25249]
Step 2 of 4: ketol-acid reductoisomerase (NADP(+)) (EC 1.1.1.86); ketol-acid reductoisomerase [NAD(P)(+)] (EC 1.1.1.383); ketol-acid reductoisomerase (NAD(+)) (EC 1.1.1.382). Genes: ilvC (Pogu_0412, H6Q741)
  (2R)-2,3-dihydroxy-3-methylbutanoate + NADP(+) = (2S)-2-acetolactate + NADPH + H(+) [RHEA:22068]
  (2R,3R)-2,3-dihydroxy-3-methylpentanoate + NADP(+) = (S)-2-ethyl-2-hydroxy-3-oxobutanoate + NADPH + H(+) [RHEA:13493]
  (2R)-2,3-dihydroxy-3-methylbutanoate + NAD(+) = (2S)-2-acetolactate + NADH + H(+) [RHEA:30627]
Step 3 of 4: dihydroxy-acid dehydratase (EC 4.2.1.9). Genes: ilvD (Pogu_2593, H6QDD0)
  (2R)-2,3-dihydroxy-3-methylbutanoate = 3-methyl-2-oxobutanoate + H2O [RHEA:24809]
  (2R,3R)-2,3-dihydroxy-3-methylpentanoate = (S)-3-methyl-2-oxopentanoate + H2O [RHEA:27694]
Step 4 of 4: branched-chain-amino-acid transaminase (EC 2.6.1.42). Genes: ilvE (Pogu_0413, H6Q742)
  L-valine + 2-oxoglutarate = 3-methyl-2-oxobutanoate + L-glutamate [RHEA:24813]
  L-leucine + 2-oxoglutarate = 4-methyl-2-oxopentanoate + L-glutamate [RHEA:18321]
  L-isoleucine + 2-oxoglutarate = (S)-3-methyl-2-oxopentanoate + L-glutamate [RHEA:24801]
